Pyrimidine degradation in Hirschia baltica ATCC 49814

Genome GCF_000023785.1 (Alphaproteobacteria); 5 of 7 orthologous groups present.

- SsuD, Pyrimidine monooxygenase RutA (COG2141; EC 1.14.99.46): HBAL_RS11535 (WP_015828119.1, 331 aa), HBAL_RS12780 (WP_015828363.1, 355 aa)
- PncA, Ureidoacrylate amidohydrolase (COG1335; EC 3.5.1.110): HBAL_RS07550 (WP_015827347.1, 227 aa), HBAL_RS12770 (WP_015828361.1, 218 aa), HBAL_RS14855 (WP_015828773.1, 186 aa)
- RidA, Enamine deaminase RidA (COG0251; EC 3.5.99.10): HBAL_RS10005 (WP_015827828.1, 152 aa), HBAL_RS11515 (WP_015828115.1, 135 aa), HBAL_RS13260 (WP_015828456.1, 153 aa), HBAL_RS13485 (WP_233356696.1, 812 aa)
- NfnB, Malonic semialdehyde reductase (COG0778; EC 1.1.1.298): HBAL_RS03190 (WP_015826488.1, 212 aa), HBAL_RS05420 (WP_015826927.1, 220 aa), HBAL_RS12820 (WP_015828371.1, 197 aa), HBAL_RS14250 (WP_015828653.1, 228 aa)
- RutF, NADH-flavin reductase (COG1853; EC 1.5.1.42): HBAL_RS12790 (WP_015828365.1, 162 aa), HBAL_RS14445 (WP_015828692.1, 165 aa)
Not found in this genome: YdfG (COG4221), UraA (COG2233)
